Sulfur metabolism - Psychrobacillus psychrodurans
KEGG pathway ppsn00920
Organism: Psychrobacillus psychrodurans (Prokaryotes > Bacteria > Bacilli > Psychrobacillus)
Derived from the reference map by orthology, which does not show that the pathway is active here.
Class: Metabolism > Energy metabolism

Cysteine biosynthesis, serine => cysteine (module M00021, complete in this genome):
(1) L-Serine => O-Acetyl-L-serine. L-Serine + Acetyl-CoA <=> O-Acetyl-L-serine + CoA (R00586, EC 2.3.1.30). Catalysed by serine O-acetyltransferase: cysE (ACQCPR_19210).
(2) O-Acetyl-L-serine + Hydrogen sulfide => L-Cysteine. O-Acetyl-L-serine + Hydrogen sulfide <=> L-Cysteine + Acetate (R00897, EC 2.5.1.47). Catalysed by cysteine synthase: cysK (ACQCPR_00395).

Further reactions:
Sulfite <=> Hydrogen sulfide. Hydrogen sulfide + 3 NADP+ + 3 H2O <=> Sulfite + 3 NADPH + 3 H+ (R00858, EC 1.8.1.2). Catalysed by sulfite reductase (NADPH) flavoprotein alpha-component: ACQCPR_08540.
3'-Phosphoadenylyl sulfate => Adenylyl sulfate. 3'-Phosphoadenylyl sulfate + H2O <=> Adenylyl sulfate + Orthophosphate (R00508, EC 3.1.3.7). Catalysed by bifunctional oligoribonuclease and PAP phosphatase NrnA: ACQCPR_12295.
O-Succinyl-L-homoserine + Hydrogen sulfide => Succinate + L-Homocysteine. O-Succinyl-L-homoserine + Hydrogen sulfide <=> L-Homocysteine + Succinate (R01288, EC 2.5.1.48). Catalysed by cystathionine gamma-synthase: ACQCPR_02845.
L-Homocysteine => Hydrogen sulfide. L-Homocysteine + H2O <=> Hydrogen sulfide + Ammonia + 2-Oxobutanoate (R01283, EC 4.4.1.2). Catalysed by cystathionine gamma-lyase / homocysteine desulfhydrase: ACQCPR_14590.
Thiosulfate => Sulfite. Thiosulfate + Cyanide ion <=> Sulfite + Thiocyanate (R01931, EC 2.8.1.1). Catalysed by thiosulfate/3-mercaptopyruvate sulfurtransferase: ACQCPR_08065.
L-Homoserine => O-Succinyl-L-homoserine. Succinyl-CoA + L-Homoserine <=> CoA + O-Succinyl-L-homoserine (R01777, EC 2.3.1.46). Catalysed by homoserine O-succinyltransferase/O-acetyltransferase: metA (ACQCPR_08835).

Modules complete in this genome:
Cysteine biosynthesis, serine => cysteine (M00021)
